phaeogem Chordaria linearis: glyphosate degradation III
Organism: Chordaria linearis
3 reactions and 11 genes.

1. AMP:pyrophosphate phosphoribosyltransferase (ADENPRIBOSYLTRAN-RXN)
   adenine + 5-phospho-α-D-ribose 1-diphosphate -> AMP + diphosphate  (cytosol)
   Genes: C_linearis_contig64_13760_1 and C_linearis_contig64_13762_1

2. Pyrophosphate phosphohydrolase (INORGPYROPHOSPHAT-RXN)
   H2O + diphosphate -> H+ + 2 phosphate  (cytosol)
   Genes: (C_linearis_contig8_15541_1) or (C_linearis_contig15_3398_1) or (C_linearis_contig76_15197_1) or (C_linearis_contig13_2275_1) or (C_linearis_contig53_12244_1) or (C_linearis_contig18_4317_1) or (C_linearis_contig19_4609_1)

3. phosphoribosyl 1,2-cyclic phosphodiesterase (RXN0-6710)
   5-phospho-α-D-ribose 1,2-cyclic phosphate + H2O -> H+ + α-D-ribose 1,5-bisphosphate  (cytosol)
   Genes: (C_linearis_contig94_16940_1) or (C_linearis_contig13_2187_1)